# Redox homeostasis > thiol-based redox regulation > thioredoxin activities > atypical thioredoxin (ACHT)

Organism: Secale cereale
Source: MapMan bin assignment (PLAZA 5.0)

Genes assigned to this bin (3):
- GWHGASIY024312
- GWHGASIY001611
- GWHGASIY038970

Identifier: 10.4.3.5
Parent bin: Redox homeostasis > thiol-based redox regulation > thioredoxin activities
